Organism: Klebsiella terrigena. Proteins placed by automatic annotation (unreviewed entries).

Sub-pathway: UMP from uridine
Step 1 of 1: uridine/cytidine kinase (EC 2.7.1.48). Genes: udk (NCTC9997_02166, A0A1V2BQJ5)
  uridine + ATP = UMP + ADP + H(+) [RHEA:16825]
  cytidine + ATP = CMP + ADP + H(+) [RHEA:24674]

Sub-pathway: uracil from uridine (phosphorylase route)
Step 1 of 1: uridine phosphorylase (EC 2.4.2.3); pyrimidine-nucleoside phosphorylase (EC 2.4.2.2). Genes: udp (NCTC9997_05843, A0A1V2BEY1)
  uridine + phosphate = alpha-D-ribose 1-phosphate + uracil [RHEA:24388]

Sub-pathway: UMP from uracil
Step 1 of 1: uracil phosphoribosyltransferase (EC 2.4.2.9). Genes: upp (NCTC9997_01783, A0A1V2BGA9)
  UMP + diphosphate = 5-phospho-alpha-D-ribose 1-diphosphate + uracil [RHEA:13017]

Pathway: UMP biosynthesis via salvage pathway (pyrimidine metabolism) in Klebsiella terrigena.
